Folate metabolism in Fusicatenibacter saccharivorans ERR1022400
Subsystem of AGORA2 Fusicatenibacter saccharivorans ERR1022400, a genome-scale metabolic model of Fusicatenibacter saccharivorans ERR1022400, version 2.01. It holds 13 reactions and 10 genes.

reaction | equation | compartment | EC | gene rule | PMID
4-amino-4-deoxychorismate synthase | chorismate + L-glutamine -> 4-amino-4-deoxychorismate + L-glutamate | cytosol | 2.6.1.85 | ERR1022400.contigs.RAST.CDS.1135 or ERR1022400.contigs.RAST.CDS.749 | -
dihydrofolate synthase | ATP + Dihydropteroate + L-glutamate -> ADP + 7,8-Dihydrofolate + H+ + phosphate | cytosol | 6.3.2.12 | ERR1022400.contigs.RAST.CDS.983 and ERR1022400.contigs.RAST.CDS.983 | -
dihydrofolate reductase | 7,8-Dihydrofolate + NADP+ <-> Folate + NADPH | cytosol | 1.5.1.3 | ERR1022400.contigs.RAST.CDS.3679 | -
Dihydrofolate Reductase | 7,8-Dihydrofolate + H+ + NADPH <-> NADP+ + 5,6,7,8-Tetrahydrofolate | cytosol | 1.5.1.3 | ERR1022400.contigs.RAST.CDS.3679 | -
TetrahydrofolateL-glutamate gamma-ligase (ADP-forming) | ATP + L-glutamate + 5,6,7,8-Tetrahydrofolate -> ADP + H+ + phosphate + Tetrahydrofolyl-[Glu](2) | cytosol | 6.3.2.17 | ERR1022400.contigs.RAST.CDS.983 and ERR1022400.contigs.RAST.CDS.983 | -
Formate-Tetrahydrofolate Ligase | ATP + Formate + 5,6,7,8-Tetrahydrofolate -> 10-Formyltetrahydrofolate + ADP + phosphate | cytosol | 6.3.2.17 | ERR1022400.contigs.RAST.CDS.549 | -
Folylpolyglutamate Synthetase (10Fthf) | 10-Formyltetrahydrofolate + ATP + 4 L-glutamate -> 10-formyltetrahydrofolate-[Glu](5) + ADP + 3 H2O + H+ + phosphate | cytosol | 6.3.2.17 | ERR1022400.contigs.RAST.CDS.983 and ERR1022400.contigs.RAST.CDS.983 | -
Methenyltetrahydrofolate Cyclohydrolase | H2O + 5,10-Methenyltetrahydrofolate <-> 10-Formyltetrahydrofolate + H+ | cytosol | 3.5.4.9 | ERR1022400.contigs.RAST.CDS.549 or (ERR1022400.contigs.RAST.CDS.2921 and ERR1022400.contigs.RAST.CDS.2921) | -
alkaline phosphatase (Dihydroneopterin) | 7,8-dihydroneopterin 3-triphosphate(4-) + 3 H2O -> Dihydroneopterin + 2 H+ + 3 phosphate | cytosol | 3.1.3.1 | ERR1022400.contigs.RAST.CDS.189 | -
Formiminotetrahydrofolate Cyclodeaminase (Ec 4.3.1.4) | 5-Formiminotetrahydrofolate + 2 H+ <-> 5,10-Methenyltetrahydrofolate + Ammonium | cytosol | 3.2.1.18 | ERR1022400.contigs.RAST.CDS.2922 | -
Methylenetetrahydrofolate Dehydrogenase (NADP) | 5,10-Methylenetetrahydrofolate + NADP+ <-> 5,10-Methenyltetrahydrofolate + NADPH | cytosol | 1.5.1.5 | ERR1022400.contigs.RAST.CDS.2921 and ERR1022400.contigs.RAST.CDS.2921 | -
5-Formethyltetrahydrofolate Cyclo-Ligase | 5-formyltetrahydrofolate(2-) + ATP -> ADP + 5,10-Methenyltetrahydrofolate + phosphate | cytosol | 6.3.3.2 | ERR1022400.contigs.RAST.CDS.1931 | -
methylenetetrahydrofolate reductase NADPH2 | 5-Methyltetrahydrofolate + NADP+ <-> 2 H+ + 5,10-Methylenetetrahydrofolate + NADPH | cytosol | 1.5.1.20 | ERR1022400.contigs.RAST.CDS.2933 | -

Genes: ERR1022400.contigs.RAST.CDS.1135, ERR1022400.contigs.RAST.CDS.749, ERR1022400.contigs.RAST.CDS.189, ERR1022400.contigs.RAST.CDS.3679, ERR1022400.contigs.RAST.CDS.983, ERR1022400.contigs.RAST.CDS.2922, ERR1022400.contigs.RAST.CDS.1931, ERR1022400.contigs.RAST.CDS.549, ERR1022400.contigs.RAST.CDS.2933, ERR1022400.contigs.RAST.CDS.2921